Pathway: Glycolysis / Gluconeogenesis - Corynebacterium gottingense
KEGG pathway cgoi00010
Organism: Corynebacterium gottingense (Prokaryotes > Bacteria > Actinomycetota > Corynebacterium)
Derived from the reference map by orthology, which does not show that the pathway is active here.
Only part of this genome's gene assignments is listed here.
Class: Metabolism > Carbohydrate metabolism

Glycolysis is the process of converting glucose into pyruvate and generating small amounts of ATP (energy) and NADH (reducing power). It is a central pathway that produces important precursor metabolites: six-carbon compounds of glucose-6P and fructose-6P and three-carbon compounds of glycerone-P, glyceraldehyde-3P, glycerate-3P, phosphoenolpyruvate, and pyruvate. Acetyl-CoA, another important precursor metabolite, is produced by oxidative decarboxylation of pyruvate. When the enzyme genes of this pathway are examined in completely sequenced genomes, the reaction steps of three-carbon compounds from glycerone-P to pyruvate form a conserved core module, which is found in almost all organisms and which sometimes contains operon structures in bacterial genomes. Gluconeogenesis is a synthesis pathway of glucose from noncarbohydrate precursors. It is essentially a reversal of glycolysis with minor variations of alternative paths.

## Glycolysis (Embden-Meyerhof pathway), glucose => pyruvate (module M00001, complete in this genome)
(1) alpha-D-Glucose => alpha-D-Glucose 6-phosphate. ATP + alpha-D-Glucose <=> ADP + alpha-D-Glucose 6-phosphate (R01786, EC 2.7.1.2). Catalysed by glucokinase: glkA (CGOTT_07960). Alternatively: Polyphosphate + alpha-D-Glucose <=> Polyphosphate + alpha-D-Glucose 6-phosphate (R02189, EC 2.7.1.63). Catalysed by polyphosphate glucokinase: ppgK (CGOTT_06780).
(2) alpha-D-Glucose 6-phosphate <=> D-Fructose 6-phosphate (R13199, EC 5.3.1.9). Catalysed by glucose-6-phosphate isomerase: pgi (CGOTT_03500).
(3) D-Fructose 6-phosphate => D-Fructose 1,6-bisphosphate. ATP + D-Fructose 6-phosphate <=> ADP + D-Fructose 1,6-bisphosphate (R00756, EC 2.7.1.11). Catalysed by ATP-dependent phosphofructokinase / diphosphate-dependent phosphofructokinase: pfkA (CGOTT_05080).
(4) D-Fructose 1,6-bisphosphate <=> Glycerone phosphate + D-Glyceraldehyde 3-phosphate (R01068, EC 4.1.2.13). Catalysed by fructose-bisphosphate aldolase, class II: fba (CGOTT_10375).
(5) Glycerone phosphate <=> D-Glyceraldehyde 3-phosphate. D-Glyceraldehyde 3-phosphate <=> Glycerone phosphate (R01015, EC 5.3.1.1). Catalysed by triosephosphate isomerase (TIM): tpiA (CGOTT_06240).
(6) D-Glyceraldehyde 3-phosphate <=> 3-Phospho-D-glyceroyl phosphate. D-Glyceraldehyde 3-phosphate + Orthophosphate + NAD+ <=> 3-Phospho-D-glyceroyl phosphate + NADH + H+ (R01061, EC 1.2.1.12). Catalysed by glyceraldehyde 3-phosphate dehydrogenase (phosphorylating): gap1 (CGOTT_03800), gap2 (CGOTT_06250).
(7) 3-Phospho-D-glyceroyl phosphate <=> 3-Phospho-D-glycerate. ATP + 3-Phospho-D-glycerate <=> ADP + 3-Phospho-D-glyceroyl phosphate (R01512, EC 2.7.2.3). Catalysed by phosphoglycerate kinase: pgk (CGOTT_06245).
(8) 3-Phospho-D-glycerate <=> 2-Phospho-D-glycerate. 2-Phospho-D-glycerate <=> 3-Phospho-D-glycerate (R01518, EC 5.4.2.11). Catalysed by 2,3-bisphosphoglycerate-dependent phosphoglycerate mutase: gpmA (CGOTT_01255).
(9) 2-Phospho-D-glycerate <=> Phosphoenolpyruvate. 2-Phospho-D-glycerate <=> Phosphoenolpyruvate + H2O (R00658, EC 4.2.1.11). Catalysed by enolase 1/2/3: eno (CGOTT_08685).
(10) Phosphoenolpyruvate => Pyruvate. ATP + Pyruvate <=> ADP + Phosphoenolpyruvate (R00200, EC 2.7.1.40). Catalysed by pyruvate kinase: pyk (CGOTT_07590).

## Gluconeogenesis, oxaloacetate => fructose-6P (module M00003, complete in this genome)
(1) Oxaloacetate => Phosphoenolpyruvate. GTP + Oxaloacetate <=> GDP + Phosphoenolpyruvate + CO2 (R00431, EC 4.1.1.32). Catalysed by phosphoenolpyruvate carboxykinase (GTP): pckG (CGOTT_10735). Alternatively: ITP + Oxaloacetate <=> IDP + Phosphoenolpyruvate + CO2 (R00726, EC 4.1.1.32). Catalysed by phosphoenolpyruvate carboxykinase (GTP): pckG.
(2) Phosphoenolpyruvate <=> 2-Phospho-D-glycerate. Reaction R00658 (eno), as in step 9 of module M00001.
(3) 2-Phospho-D-glycerate <=> 3-Phospho-D-glycerate. Reaction R01518 (gpmA), as in step 8 of module M00001.
(4) 3-Phospho-D-glycerate <=> 3-Phospho-D-glyceroyl phosphate. Reaction R01512 (pgk), as in step 7 of module M00001.
(5) 3-Phospho-D-glyceroyl phosphate <=> D-Glyceraldehyde 3-phosphate. Reaction R01061 (gap1, gap2), as in step 6 of module M00001.
(6) D-Glyceraldehyde 3-phosphate <=> Glycerone phosphate. Reaction R01015 (tpiA), as in step 5 of module M00001.
(7) Glycerone phosphate + D-Glyceraldehyde 3-phosphate <=> D-Fructose 1,6-bisphosphate. Reaction R01068 (fba), as in step 4 of module M00001.
(8) D-Fructose 1,6-bisphosphate => D-Fructose 6-phosphate. D-Fructose 1,6-bisphosphate + H2O <=> D-Fructose 6-phosphate + Orthophosphate (R00762, EC 3.1.3.11). Catalysed by fructose-1,6-bisphosphatase II: glpX (CGOTT_04100).

## Pyruvate oxidation, pyruvate => acetyl-CoA (module M00307, complete in this genome)
(1) Pyruvate + Thiamin diphosphate => 2-(alpha-Hydroxyethyl)thiamine diphosphate. Pyruvate + Thiamin diphosphate <=> 2-(alpha-Hydroxyethyl)thiamine diphosphate + CO2 (R00014, EC 1.2.4.1). Catalysed by pyruvate dehydrogenase E1 component: aceE (CGOTT_08290).
(2) 2-(alpha-Hydroxyethyl)thiamine diphosphate + Enzyme N6-(lipoyl)lysine <=> [Dihydrolipoyllysine-residue acetyltransferase] S-acetyldihydrolipoyllysine + Thiamin diphosphate (R03270, EC 1.2.4.1). Catalysed by pyruvate dehydrogenase E1 component: aceE.
(3) [Dihydrolipoyllysine-residue acetyltransferase] S-acetyldihydrolipoyllysine <=> Acetyl-CoA + Enzyme N6-(dihydrolipoyl)lysine. Acetyl-CoA + Enzyme N6-(dihydrolipoyl)lysine <=> CoA + [Dihydrolipoyllysine-residue acetyltransferase] S-acetyldihydrolipoyllysine (R02569, EC 2.3.1.12). Catalysed by pyruvate dehydrogenase E2 component (dihydrolipoyllysine-residue acetyltransferase): aceF (CGOTT_08060).
- Alternative to steps 1-3: Pyruvate => Acetyl-CoA. Pyruvate + CoA + NAD+ <=> Acetyl-CoA + CO2 + NADH + H+ (R00209, EC 1.2.1.104). Catalysed by pyruvate dehydrogenase E1 component: aceE; dihydrolipoyl dehydrogenase: lpd (CGOTT_01170); pyruvate dehydrogenase E2 component (dihydrolipoyllysine-residue acetyltransferase): aceF.
(4) Enzyme N6-(dihydrolipoyl)lysine <=> Enzyme N6-(lipoyl)lysine. Enzyme N6-(dihydrolipoyl)lysine + NAD+ <=> Enzyme N6-(lipoyl)lysine + NADH + H+ (R07618, EC 1.8.1.4). Catalysed by dihydrolipoyl dehydrogenase: lpd.

## Further reactions
- beta-D-Glucose => beta-D-Glucose 6-phosphate. ATP + beta-D-Glucose <=> ADP + beta-D-Glucose 6-phosphate (R01600, EC 2.7.1.2). Catalysed by glucokinase: glkA.
- beta-D-Glucose => beta-D-Glucose 6-phosphate. Polyphosphate + beta-D-Glucose <=> Polyphosphate + beta-D-Glucose 6-phosphate (R02187, EC 2.7.1.63). Catalysed by polyphosphate glucokinase: ppgK.
- alpha-D-Glucose 6-phosphate <=> beta-D-Glucose 6-phosphate (R02739, EC 5.1.3.15, 5.3.1.9). Catalysed by glucose-6-phosphate 1-epimerase: yeaD (CGOTT_09015); glucose-6-phosphate isomerase: pgi.
- alpha-D-Glucose 6-phosphate <=> beta-D-Fructose 6-phosphate (R02740, EC 5.3.1.9). Catalysed by glucose-6-phosphate isomerase: pgi.
- D-Fructose 6-phosphate <=> D-Fructose 1,6-bisphosphate. Diphosphate + D-Fructose 6-phosphate <=> Orthophosphate + D-Fructose 1,6-bisphosphate (R00764, EC 2.7.1.90). Catalysed by ATP-dependent phosphofructokinase / diphosphate-dependent phosphofructokinase: pfkA.
- Acetaldehyde <=> Acetate. Acetaldehyde + NADP+ + H2O <=> Acetate + NADPH + H+ (R00711, EC 1.2.1.-). Catalysed by aldehyde dehydrogenase: thcA (CGOTT_10500).
- (S)-Lactate <=> Pyruvate. (S)-Lactate + NAD+ <=> Pyruvate + NADH + H+ (R00703, EC 1.1.1.27). Catalysed by L-lactate dehydrogenase: ldhA (CGOTT_04585).
- Ethanol <=> Acetaldehyde. Ethanol + NADP+ <=> Acetaldehyde + NADPH + H+ (R00746, EC 1.1.1.2). Catalysed by alcohol dehydrogenase (NADP+): adhA (CGOTT_08270).
- Ethanol <=> Acetaldehyde. Ethanol + NAD+ <=> Acetaldehyde + NADH + H+ (R00754, EC 1.1.1.1). Catalysed by alcohol dehydrogenase, propanol-preferring: adh (CGOTT_10410).
- D-Glucose 1-phosphate <=> alpha-D-Glucose 6-phosphate (R00959, EC 5.4.2.2). Catalysed by phosphoglucomutase: pgm (CGOTT_09610).

## Modules complete in this genome
- Glycolysis, core module involving three-carbon compounds (M00002)
- Gluconeogenesis, oxaloacetate => fructose-6P (M00003)
- Glycolysis (Embden-Meyerhof pathway), glucose => pyruvate (M00001)
- Pyruvate oxidation, pyruvate => acetyl-CoA (M00307)
